Chorismate biosynthesis in Kineothrix alysoides

Class: Metabolic intermediate biosynthesis. Proteins placed by automatic annotation (unreviewed entries).

Sub-pathway: chorismate from D-erythrose 4-phosphate and phosphoenolpyruvate
Step 1 of 7: 3-deoxy-7-phosphoheptulonate synthase (EC 2.5.1.54). Genes: EDD76_10662 (A0A4R1QZJ3)
  D-erythrose 4-phosphate + phosphoenolpyruvate + H2O = 7-phospho-2-dehydro-3-deoxy-D-arabino-heptonate + phosphate [RHEA:14717]
Step 2 of 7: 3-dehydroquinate synthase (EC 4.2.3.4). Genes: aroB (EDD76_106215, A0A4R1QZX6)
  7-phospho-2-dehydro-3-deoxy-D-arabino-heptonate = 3-dehydroquinate + phosphate [RHEA:21968]
Step 3 of 7: 3-dehydroquinate dehydratase (EC 4.2.1.10). Genes: aroQ (EDD76_103248, A0A4R1R3P9)
  3-dehydroquinate = 3-dehydroshikimate + H2O [RHEA:21096]
Step 4 of 7: shikimate dehydrogenase (NADP(+)) (EC 1.1.1.25). Genes: aroE (EDD76_103250, A0A4V6NGQ4)
  shikimate + NADP(+) = 3-dehydroshikimate + NADPH + H(+) [RHEA:17737]
Step 5 of 7: shikimate kinase (EC 2.7.1.71). Genes: aroK (EDD76_103249, A0A4R1R3M7), aroK (EDD76_102193, A0A4R1R4Q8)
  shikimate + ATP = 3-phosphoshikimate + ADP + H(+) [RHEA:13121]
Step 6 of 7: 3-phosphoshikimate 1-carboxyvinyltransferase (EC 2.5.1.19). Genes: aroA (EDD76_103116, A0A4V2QCE4)
  3-phosphoshikimate + phosphoenolpyruvate = 5-O-(1-carboxyvinyl)-3-phosphoshikimate + phosphate [RHEA:21256]
Step 7 of 7: chorismate synthase (EC 4.2.3.5). Genes: aroC (EDD76_10241, A0A4R1R4C8)
  5-O-(1-carboxyvinyl)-3-phosphoshikimate = chorismate + phosphate [RHEA:21020]
